MapMan bin: Multi-process regulation > pyrophosphate homeostasis > proton-translocating pyrophosphatase (VHP1)
Species: Aegilops tauschii
Database: MapMan bin assignment (PLAZA 5.0)
Identifier: 27.6.3
Parent bin: Multi-process regulation > pyrophosphate homeostasis

Genes assigned to this bin (4):
- AET1Gv20264700
- AET1Gv20616100
- AET7Gv20360700
- AET7Gv21266100
